Pathway: Homologous recombination - Saprolegnia parasitica
KEGG pathway spar03440
Organism: Saprolegnia parasitica (Eukaryotes > Protists > Stramenopiles > Oomycetes)
The steps and any description are KEGG's general ones. This genome's genes are matched to them by orthology.
Class: Genetic Information Processing > Replication and repair

Genes:
* SPRG_08136: hypothetical protein [K02335; EC 2.7.7.7]
* SPRG_06794: hypothetical protein [K10865]
* SPRG_10631: hypothetical protein [K10867]
* SPRG_22315: hypothetical protein [K04728; EC 2.7.11.1]
* SPRG_08149: hypothetical protein [K15362; EC 5.6.2.3]
* SPRG_19533: hypothetical protein [K10881]
* SPRG_10939: hypothetical protein [K07466]
* SPRG_10350: hypothetical protein [K10739]
* SPRG_04105: hypothetical protein [K10740]
* SPRG_12333: DNA repair protein RAD51 1 [K04482]
* SPRG_21155: hypothetical protein [K04482]
* SPRG_10635: hypothetical protein [K10873]
* SPRG_01520: hypothetical protein [K10869]
* SPRG_02496: hypothetical protein [K10870]
* SPRG_16405: hypothetical protein [K10870]
* SPRG_10550: hypothetical protein [K10880]
* SPRG_05299: hypothetical protein [K10875; EC 5.6.2.-]
* SPRG_18051: hypothetical protein [K10875; EC 5.6.2.-]
* SPRG_06266: hypothetical protein [K02327; EC 2.7.7.7]
* SPRG_21311: hypothetical protein [K02328]
* SPRG_21507: hypothetical protein [K02328]
* SPRG_04041: hypothetical protein [K03504]
* SPRG_01798: hypothetical protein [K10901; EC 5.6.2.4]
* SPRG_00629: hypothetical protein [K03165; EC 5.6.2.1]
* SPRG_08175: hypothetical protein [K08991; EC 3.1.22.-]
* SPRG_18588: hypothetical protein [K08991; EC 3.1.22.-]
